# Streptomycin biosynthesis - Rhodococcus sacchari
KEGG pathway rsf00521
Organism: Rhodococcus sacchari (Prokaryotes > Bacteria > Actinomycetota > Rhodococcus)
Genes are placed on KEGG's reference pathway by orthology. The organism may not use every step.
Only part of this genome's gene assignments is listed here.
Class: Metabolism > Biosynthesis of other secondary metabolites

[dTDP-L-Rha biosynthesis, Glc-1P => dTDP-L-Rha (module M00793, complete in this genome)]
Step 1: D-Glucose 1-phosphate => dTDP-glucose. dTTP + D-Glucose 1-phosphate <=> Diphosphate + dTDP-glucose (R02328, EC 2.7.7.24). Catalysed by glucose-1-phosphate thymidylyltransferase: rfbA (OED52_00990).
Step 2: dTDP-glucose => dTDP-4-oxo-6-deoxy-D-glucose. dTDP-glucose <=> dTDP-4-oxo-6-deoxy-D-glucose + H2O (R06513, EC 4.2.1.46). Catalysed by dTDP-glucose 4,6-dehydratase: rfbB (OED52_00995).
Step 3: dTDP-4-oxo-6-deoxy-D-glucose <=> dTDP-4-dehydro-beta-L-rhamnose (R06514, EC 5.1.3.13). Catalysed by dTDP-4-dehydrorhamnose 3,5-epimerase: rfbC (OED52_00985).
Step 4: dTDP-4-dehydro-beta-L-rhamnose => dTDP-L-rhamnose. dTDP-L-rhamnose + NADP+ <=> dTDP-4-dehydro-beta-L-rhamnose + NADPH + H+ (R02777, EC 1.1.1.133). Catalysed by dTDP-4-dehydrorhamnose reductase: rfbD (OED52_14340).

[Further reactions]
  D-Glucose 1-phosphate <=> D-Glucose 6-phosphate (R08639, EC 5.4.2.2). Catalysed by phosphoglucomutase: pgm (OED52_13520).
  D-Glucose => D-Glucose 6-phosphate. ATP + D-Glucose <=> ADP + D-Glucose 6-phosphate (R00299, EC 2.7.1.2). Catalysed by glucokinase: OED52_18145.

[Modules complete in this genome]
  dTDP-L-Rha biosynthesis, Glc-1P => dTDP-L-Rha (M00793)
